Biotin metabolism - Triticum dicoccoides (wild emmer wheat)
KEGG pathway tdc00780
Organism: Triticum dicoccoides (wild emmer wheat) (Eukaryotes > Plants > Monocots > Grass family)
The steps and any description are KEGG's general ones. This genome's genes are matched to them by orthology.
Class: Metabolism > Metabolism of cofactors and vitamins

Biotin (vitamin H or vitamin B7) is the essential cofactor of biotin-dependent carboxylases, such as pyruvate carboxylase and acetyl-CoA carboxylase. Mammals cannot synthesize biotin, while in bacteria, fungi, and plants it is synthesized from pimelate thioester through different pathways. In E. coli and many organisms, pimelate thioester is derived from malonyl-ACP. The pathway starts with the methylation to malonyl-ACP methyl ester, followed by the fatty acid chain elongation cycle to form pimeloyl-ACP methyl ester, which is then demethylated to form pimeloyl-ACP. Pimeloyl-ACP is converted to biotin through the final four steps in the biotin bicyclic ring assembly, which are conserved among biotin-producing organisms. In B. subtilis, biotin is derived from pimeloyl-ACP formed by oxidative cleavage of long-chain acyl-ACPs. Some bacteria synthesize biotin from pimeloyl-CoA derived from pimelate. Biotin is covalently attached to biotin-dependent carboxylase by biotin protein ligase, also known as holocarboxylase synthase in mammals, to form an active holocarboxylase. After degradation of the biotinylated carboxylase into biocytin, it is further degraded by biotinidase to release free biotin, which is recycled in holocarboxylase synthesis. Biotin is catabolized by beta-oxidation of the valeric acid side chain or oxidation of sulfur in the heterocyclic ring.

[Biotin biosynthesis, pimeloyl-ACP/CoA => biotin (module M00123, complete in this genome)]
1. Pimeloyl-[acyl-carrier protein] => 8-Amino-7-oxononanoate. Pimeloyl-[acyl-carrier protein] + L-Alanine <=> 8-Amino-7-oxononanoate + Acyl-carrier protein + CO2 (R10124, EC 2.3.1.47). Catalysed by 8-amino-7-oxononanoate synthase: 119275903, 119281480, 119339801.
2. New starting compound: Pimeloyl-CoA => 8-Amino-7-oxononanoate. Pimeloyl-CoA + L-Alanine <=> 8-Amino-7-oxononanoate + CoA + CO2 (R03210, EC 2.3.1.47). Catalysed by 8-amino-7-oxononanoate synthase: 119275903, 119281480, 119339801.
3. 8-Amino-7-oxononanoate => 7,8-Diaminononanoate. S-Adenosyl-L-methionine + 8-Amino-7-oxononanoate <=> S-Adenosyl-4-methylthio-2-oxobutanoate + 7,8-Diaminononanoate (R03231, EC 2.6.1.62). Catalysed by bifunctional dethiobiotin synthetase / spermidine---8-amino-7-oxononanoate transaminase: 119316400, 119323887.
4. 7,8-Diaminononanoate => Dethiobiotin. ATP + 7,8-Diaminononanoate + CO2 <=> ADP + Orthophosphate + Dethiobiotin (R03182, EC 6.3.3.3). Catalysed by bifunctional dethiobiotin synthetase / spermidine---8-amino-7-oxononanoate transaminase: 119316400, 119323887.
5. Dethiobiotin => Biotin. Dethiobiotin + Sulfur donor + 2 S-Adenosyl-L-methionine + 2 e- + 2 H+ <=> Biotin + 2 L-Methionine + 2 5'-Deoxyadenosine (R01078, EC 2.8.1.6). Catalysed by biotin synthase: 119329489, 119337192.

[Pimeloyl-ACP biosynthesis, BioC-BioH pathway, malonyl-ACP => pimeloyl-ACP (module M00572, partly present)]
1. Malonyl-[acyl-carrier protein] => Malonyl-[acp] methyl ester. Reaction R09543. No gene is listed for this step.
2. Malonyl-[acp] methyl ester => 3-Ketoglutaryl-[acp] methyl ester. Malonyl-[acp] methyl ester + Malonyl-[acyl-carrier protein] <=> 3-Ketoglutaryl-[acp] methyl ester + CO2 + Acyl-carrier protein (R10115, EC 2.3.1.179). Catalysed by 3-oxoacyl-[acyl-carrier-protein] synthase II: 119285972, 119296112, 119316390, 119325205, 119328867, 119336503, 119353501, 119353796, 119355265, 119362982, 119364401, 119367406, 119367407.
3. 3-Ketoglutaryl-[acp] methyl ester => 3-Hydroxyglutaryl-[acp] methyl ester. 3-Ketoglutaryl-[acp] methyl ester + NADPH + H+ <=> 3-Hydroxyglutaryl-[acp] methyl ester + NADP+ (R10116, EC 1.1.1.100). Catalysed by 3-oxoacyl-[acyl-carrier protein] reductase: 119266741, 119273486, 119274535, 119280141, 119281995, 119290818, 119298252, 119300087, 119303967, 119306234, 119309919, 119312396, 119333214, 119344699, 119347603, 119349422, 119354923, 119364060.
4. 3-Hydroxyglutaryl-[acp] methyl ester => Enoylglutaryl-[acp] methyl ester. 3-Hydroxyglutaryl-[acp] methyl ester <=> Enoylglutaryl-[acp] methyl ester + H2O (R10117, EC 4.2.1.59). Catalysed by 3-hydroxyacyl-[acyl-carrier-protein] dehydratase: 119355864, 119365008.
5. Enoylglutaryl-[acp] methyl ester => Glutaryl-[acp] methyl ester. Enoylglutaryl-[acp] methyl ester + NADPH + H+ <=> Glutaryl-[acp] methyl ester + NADP+ (R10118, EC 1.3.1.10). Catalysed by enoyl-[acyl-carrier protein] reductase I: 119301183, 119308721, 119330092, 119337378.
6. Glutaryl-[acp] methyl ester => 3-Ketopimeloyl-[acp] methyl ester. Glutaryl-[acp] methyl ester + Malonyl-[acyl-carrier protein] <=> 3-Ketopimeloyl-[acp] methyl ester + CO2 + Acyl-carrier protein (R10119, EC 2.3.1.179). Catalysed by 3-oxoacyl-[acyl-carrier-protein] synthase II: 119285972, 119296112, 119316390, 119325205, 119328867, 119336503, 119353501, 119353796, 119355265, 119362982, 119364401, 119367406, 119367407.
7. 3-Ketopimeloyl-[acp] methyl ester => 3-Hydroxypimeloyl-[acp] methyl ester. 3-Ketopimeloyl-[acp] methyl ester + NADPH + H+ <=> 3-Hydroxypimeloyl-[acp] methyl ester + NADP+ (R10120, EC 1.1.1.100). Catalysed by 3-oxoacyl-[acyl-carrier protein] reductase: 119266741, 119273486, 119274535, 119280141, 119281995, 119290818, 119298252, 119300087, 119303967, 119306234, 119309919, 119312396, 119333214, 119344699, 119347603, 119349422, 119354923, 119364060.
8. 3-Hydroxypimeloyl-[acp] methyl ester => Enoylpimeloyl-[acp] methyl ester. 3-Hydroxypimeloyl-[acp] methyl ester <=> Enoylpimeloyl-[acp] methyl ester + H2O (R10121, EC 4.2.1.59). Catalysed by 3-hydroxyacyl-[acyl-carrier-protein] dehydratase: 119355864, 119365008.
9. Enoylpimeloyl-[acp] methyl ester => Pimeloyl-[acyl-carrier protein] methyl ester. Enoylpimeloyl-[acp] methyl ester + NADPH + H+ <=> Pimeloyl-[acyl-carrier protein] methyl ester + NADP+ (R10122, EC 1.3.1.10). Catalysed by enoyl-[acyl-carrier protein] reductase I: 119301183, 119308721, 119330092, 119337378.
10. Pimeloyl-[acyl-carrier protein] methyl ester => Pimeloyl-[acyl-carrier protein]. Reaction R09725. No gene is listed for this step.

[Further reactions]
- 8-Amino-7-(carboxyamino)nonanoate => Dethiobiotin. 8-Amino-7-(carboxyamino)nonanoate + ATP <=> Dethiobiotin + ADP + Orthophosphate (R12934, EC 6.3.3.3). Catalysed by bifunctional dethiobiotin synthetase / spermidine---8-amino-7-oxononanoate transaminase: 119316400, 119323887.
- 8-Amino-7-oxononanoate => 7,8-Diaminononanoate. Spermidine + 8-Amino-7-oxononanoate <=> N-(3-Aminopropyl)-4-aminobutanal + 7,8-Diaminononanoate (R13517, EC 2.6.1.127). Catalysed by bifunctional dethiobiotin synthetase / spermidine---8-amino-7-oxononanoate transaminase: 119316400, 119323887.
- Biotin => Biotinyl-5'-AMP. ATP + Biotin <=> Diphosphate + Biotinyl-5'-AMP (R01074, EC 6.3.4.10, 6.3.4.11, 6.3.4.15, 6.3.4.9). Catalysed by biotin---protein ligase: 119315816, 119324192.
- Biotinyl-5'-AMP => Holo-[carboxylase]. Biotinyl-5'-AMP + Apo-[carboxylase] <=> AMP + Holo-[carboxylase] (R05145, EC 6.3.4.10, 6.3.4.11, 6.3.4.15, 6.3.4.9). Catalysed by biotin---protein ligase: 119315816, 119324192.

[Compounds on the reference map, across all species]
L-Lysine; Urea; Biotin; 7,8-Diaminononanoate; Pimeloyl-CoA; 8-Amino-7-oxononanoate; Malonyl-[acyl-carrier protein]; Biotinyl-CoA; Dethiobiotin; Pimelate; Biocytin; Biotinyl-5'-AMP; Holo-[carboxylase]; Malonyl-[acp] methyl ester; Pimeloyl-[acyl-carrier protein]; Pimeloyl-[acyl-carrier protein] methyl ester; 3-Ketoglutaryl-[acp] methyl ester; 3-Hydroxyglutaryl-[acp] methyl ester; Enoylglutaryl-[acp] methyl ester; Glutaryl-[acp] methyl ester; 3-Ketopimeloyl-[acp] methyl ester; 3-Hydroxypimeloyl-[acp] methyl ester; Enoylpimeloyl-[acp] methyl ester; Bisnorbiotin; Tetranorbiotin; Biotin sulfoxide; Biotin sulfone; Long-chain acyl-[acyl-carrier protein]; 8-Amino-7-(carboxyamino)nonanoate

[Modules complete in this genome]
- Biotin biosynthesis, pimeloyl-ACP/CoA => biotin (M00123)

[Related pathways]
- Fatty acid biosynthesis; Lysine degradation; Tropane, piperidine and pyridine alkaloid biosynthesis
